Molybdopterin biosynthesis in Microbacterium aerolatum

Class: Cofactor biosynthesis. Proteins placed by automatic annotation (unreviewed entries).

Member: molybdopterin molybdotransferase (EC 2.10.1.1). Genes: MAE01_18680 (A0A511AF87)
  adenylyl-molybdopterin + molybdate = Mo-molybdopterin + AMP + H(+) [RHEA:35047]
Member: GTP 3',8-cyclase (EC 4.1.99.22). Genes: moaA (MAE01_18790, A0A511AH84)
  GTP + AH2 + S-adenosyl-L-methionine = (8S)-3',8-cyclo-7,8-dihydroguanosine 5'-triphosphate + 5'-deoxyadenosine + L-methionine + A + H(+) [RHEA:49576]
Member: cyclic pyranopterin monophosphate synthase (EC 4.6.1.17). Genes: moaC (MAE01_18670, A0A511AIW4)
  (8S)-3',8-cyclo-7,8-dihydroguanosine 5'-triphosphate = cyclic pyranopterin phosphate + diphosphate [RHEA:49580]
Other members. Genes: MAE01_18620 (A0A511AF82)
